One subsystem of AGORA2 Desulfomicrobium orale DSM 12838, a genome-scale metabolic model of Desulfomicrobium orale DSM 12838, version 2.01: 13 reactions and 1 gene.

1. Hydroxybenzoate octaprenyltransferase, EC 2.5.1.39
   4-hydroxybenzoate + all-trans-Octaprenyl diphosphate => 3-Octaprenyl-4-hydroxybenzoate + Diphosphate  (cytosol)

2. Octaprenyl-hydroxybenzoate decarboxylase, EC 4.1.1.-
   3-Octaprenyl-4-hydroxybenzoate + H+ => 2-Octaprenylphenol + CO2  (cytosol)

3. 2-Octaprenylphenol hydroxylase (anaerobic)
   2-Octaprenylphenol + 2 ATP + 3 H2O + NAD+ => 2-Octaprenyl-6-hydroxyphenol + 2 ADP + 3 H+ + NADH + 2 phosphate  (cytosol)

4. 2-octaprenyl-6-hydroxyphenol methylase, EC 2.1.1.222, 2.1.1.64
   2-Octaprenyl-6-hydroxyphenol + S-Adenosyl-L-methionine => 2-Octaprenyl-6-methoxyphenol + S-Adenosyl-L-homocysteine + H+  (cytosol)

5. 2-octaprenyl-6-methoxyphenol hydroxylase (anaerobic), EC 1.14.13.-
   2-Octaprenyl-6-methoxyphenol + 2 ATP + 3 H2O + NAD+ => 2-Octaprenyl-6-methoxy-1,4-benzoquinol + 2 ADP + 3 H+ + NADH + 2 phosphate  (cytosol)

6. 2-Octaprenyl-6-methoxy-benzoquinol methylase, EC 2.1.1.201
   2-Octaprenyl-6-methoxy-1,4-benzoquinol + S-Adenosyl-L-methionine => 2-Octaprenyl-3-methyl-6-methoxy- 1,4-benzoquinol + S-Adenosyl-L-homocysteine + H+  (cytosol)

7. 2-Octaprenyl-3-methyl-6-methoxy-1,4-benzoquinol hydroxylase (anaerobic), EC 1.14.13.-
   2-Octaprenyl-3-methyl-6-methoxy- 1,4-benzoquinol + 2 ATP + 3 H2O + NAD+ => 2-Octaprenyl-3-methyl-5-hydroxy-6-methoxy-1,4-benzoquinol + 2 ADP + 3 H+ + NADH + 2 phosphate  (cytosol)

8. 3-Dimethylubiquinonol 3-methyltransferase, EC 2.1.1.64
   2-Octaprenyl-3-methyl-5-hydroxy-6-methoxy-1,4-benzoquinol + S-Adenosyl-L-methionine => S-Adenosyl-L-homocysteine + H+ + Ubiquinol-8  (cytosol)

9. S-adenosylmethione:2-demthylmenaquinone methyltransferase (menaquinone 7), reversed, EC 2.1.1.163
   S-Adenosyl-L-homocysteine + H+ + Menaquinone 7 => 2-Demethylmenaquinone 7 + S-Adenosyl-L-methionine  (cytosol)

10. 1,4-dihydroxy-2-naphthoate polyprenyltransferase, EC 2.5.1.74
   2-Demethylmenaquinone 7 + CO2 + NADH + Diphosphate => 1,4-Dihydroxy-2-naphthoate + all-trans-Heptaprenyl diphosphate + NAD+  (cytosol)

11. 1,4-dihydroxy-2-naphthoate octaprenyltransferase, EC 2.5.1.74
   1,4-Dihydroxy-2-naphthoate + H+ + all-trans-Octaprenyl diphosphate => 2-Demethylmenaquinol 8 + CO2 + Diphosphate  (cytosol)

12. S-adenosylmethione:2-demthylmenaquinole methyltransferase (menaquinone 8), EC 2.1.1.163
   2-Demethylmenaquinol 8 + S-Adenosyl-L-methionine => S-Adenosyl-L-homocysteine + H+ + Menaquinol 8  (cytosol)

13. isochorismate synthase, EC 5.4.99.6
   chorismate <=> Isochorismate  (cytosol)
   Genes: AXF15_RS05830 or AXF15_RS05830

Subsystem: Ubiquinone and other terpenoid-quinone biosynthesis